Cholesterol biosynthesis in Aythya fuligula

Class: Steroid biosynthesis. Proteins placed by automatic annotation (unreviewed entries).

Member: Delta(14)-sterol reductase (EC 1.3.1.70). Genes: LBR (A0A6J3CTE4)
  4,4-dimethyl-5alpha-cholesta-8,24-dien-3beta-ol + NADP(+) = 4,4-dimethyl-5alpha-cholesta-8,14,24-trien-3beta-ol + NADPH + H(+) [RHEA:18561]
  4,4-dimethyl-8,14-cholestadien-3beta-ol + NADPH + H(+) = 4,4-dimethyl-5alpha-cholest-8-en-3beta-ol + NADP(+) [RHEA:46812]
  5alpha-cholest-8,14-dien-3beta-ol + NADPH + H(+) = 5alpha-cholest-8-en-3beta-ol + NADP(+) [RHEA:46456]
Member: diphosphomevalonate decarboxylase (EC 4.1.1.33). Genes: MVD (A0A6J3DJ40)
  (R)-5-diphosphomevalonate + ATP = isopentenyl diphosphate + ADP + CO2 + phosphate [RHEA:23732]
Member: 7-dehydrocholesterol reductase (EC 1.3.1.21). Genes: DHCR7 (A0A6J3D1X8)
  cholesterol + NADP(+) = 7-dehydrocholesterol + NADPH + H(+) [RHEA:23984]
  7-dehydrodesmosterol + NADPH + H(+) = desmosterol + NADP(+) [RHEA:46740]
